EMBL GEMs Novosphingobium lindaniclasticum LE124: Nucleotides and nucleic acids
Organism: Novosphingobium lindaniclasticum LE124
4 reactions and 4 genes.
The model file names no subsystems; reactions are grouped by the subsystem or pathway that their identifiers have in BiGG, VMH, KEGG or MetaCyc, so a group may be only a fragment of its pathway.

1. Deoxycytidine kinase, EC 2.7.1.145, 2.7.1.213, 2.7.1.74
   ATP + Deoxycytidine -> ADP + DCMP + H+  (cytosol)

2. Phosphoribosylformylglycinamidine synthase, EC 6.3.5.3
   ATP + N2-Formyl-N1-(5-phospho-D-ribosyl)glycinamide + L-Glutamine + H2O -> ADP + 2-(Formamido)-N1-(5-phospho-D-ribosyl)acetamidine + L-Glutamate + 2 H+ + Phosphate  (cytosol)
   Genes: WP_021235006.1 and WP_021235007.1 and WP_021235720.1

3. Phosphoribosylaminoimidazole synthetase, EC 6.3.3.1
   ATP + 2-(Formamido)-N1-(5-phospho-D-ribosyl)acetamidine -> ADP + 5-amino-1-(5-phospho-D-ribosyl)imidazole + H+ + Phosphate  (cytosol)
   Genes: WP_021235013.1

4. Uricase, EC 1.7.3.3
   2 H2O + O2 + Urate -> Allantoin + CO2 + Hydrogen peroxide  (cytosol)